Organism: Ceraceosorus bombacis. Proteins placed by automatic annotation (unreviewed entries).

Member: nitrite reductase [NAD(P)H] (EC 1.7.1.4); nitrite reductase (NADH) (EC 1.7.1.15). Genes: A0A0N7L9B4
  NH4(+) + 3 NAD(+) + 2 H2O = nitrite + 3 NADH + 5 H(+) [RHEA:24628]
  NH4(+) + 3 NADP(+) + 2 H2O = nitrite + 3 NADPH + 5 H(+) [RHEA:24632]

Pathway: nitrate reduction (assimilation) (nitrogen metabolism) in Ceraceosorus bombacis.
